CoA synthesis in Lachnospiraceae nov ERR2230058
Subsystem of AGORA2 Lachnospiraceae nov ERR2230058, a genome-scale metabolic model of Lachnospiraceae nov ERR2230058, version 2.01. It holds 10 reactions and 7 genes.
Reactions are grouped by the subsystem they have in other AGORA2 strains.

reaction | equation | compartment | EC | gene rule | PMID
ACPS1: acyl-carrier protein synthase | apoprotein + CoA → acyl carrier protein + H+ + adenosine 3,5-bismonophosphate(4-) | cytoplasm | 2.7.8.7 | - | -
MOHMT: 3-methyl-2-oxobutanoate hydroxymethyltransferase | 3-methyl-2-oxobutanoate + H2O + 5,10-Methylenetetrahydrofolate → 2-Dehydropantoate + 5,6,7,8-Tetrahydrofolate | cytoplasm | 2.1.2.11 | ERR2230058.contigs.RAST.CDS.520 | -
DPRr: 2 dehydropantoate 2 reductase | 2-Dehydropantoate + H+ + NADPH ⇌ NADP+ + (R)-Pantoate | cytoplasm | 1.1.1.169 | ERR2230058.contigs.RAST.CDS.1227 | -
PANTS: pantothenate synthase | beta-alanine + ATP + (R)-Pantoate → AMP + H+ + (R)-Pantothenate + Diphosphate | cytoplasm | 6.3.2.1 | ERR2230058.contigs.RAST.CDS.522 | -
PNTK: Pantothenate Kinase | ATP + (R)-Pantothenate → D-4-Phosphopantothenate + ADP + H+ | cytoplasm | 2.7.1.33 | ERR2230058.contigs.RAST.CDS.1646 | -
PPNCL3: Phosphopantothenate-Cysteine Ligase | D-4-Phosphopantothenate + ATP + L-cysteine → N-((R)-4-Phosphopantothenoyl)-L-cysteine + AMP + H+ + Diphosphate | cytoplasm | 6.3.2.-, 6.3.2.5 | ERR2230058.contigs.RAST.CDS.524 | -
PPCDC: Phosphopantothenoylcysteine Decarboxylase | N-((R)-4-Phosphopantothenoyl)-L-cysteine + H+ → CO2 + Pantetheine 4-phosphate | cytoplasm | 4.1.1.36 | ERR2230058.contigs.RAST.CDS.524 and ERR2230058.contigs.RAST.CDS.524 | -
PTPAT: Phosphopantetheine Adenylyltransferase (Ec 2.7.7.3) | ATP + H+ + Pantetheine 4-phosphate → Dephospho-CoA + Diphosphate | cytoplasm | - | ERR2230058.contigs.RAST.CDS.2433 | -
DPCOAK: Dephospho Coenzyme A Kinase | ATP + Dephospho-CoA → ADP + CoA + H+ | cytoplasm | 2.7.1.24 | ERR2230058.contigs.RAST.CDS.2327 | -
r0671: (R)-4-Phosphopantothenate:L-Cysteine Ligase Ec:6.3.2.5 | D-4-Phosphopantothenate + CTP + L-cysteine → N-((R)-4-Phosphopantothenoyl)-L-cysteine + CMP + H+ + Diphosphate | cytoplasm | 6.3.2.5 | ERR2230058.contigs.RAST.CDS.524 | -

Genes: ERR2230058.contigs.RAST.CDS.2327, ERR2230058.contigs.RAST.CDS.1227, ERR2230058.contigs.RAST.CDS.520, ERR2230058.contigs.RAST.CDS.522, ERR2230058.contigs.RAST.CDS.1646, ERR2230058.contigs.RAST.CDS.524, ERR2230058.contigs.RAST.CDS.2433